# Secondary metabolism > phenolics > flavonoid biosynthesis > dihydroflavonols > flavonoid 3'-hydroxylase

Organism: Lupinus albus
Source: MapMan bin assignment (PLAZA 5.0)

Genes assigned to this bin (2):
- Lalb_Chr12g0197151
- Lalb_Chr13g0302901

Identifier: 9.2.2.5.1
Parent bin: Secondary metabolism > phenolics > flavonoid biosynthesis > dihydroflavonols
